A KEGG organism pathway
Organism: Thiomicrolovo subterrani (Prokaryotes > Bacteria > Campylobacterota > Thiomicrolovo)
Projected from a reference pathway through KEGG orthologs, so not all of it need apply to this organism.
Only part of this genome's gene assignments is listed here.

Reaction sequence 1
(1) L-Serine => O-Acetyl-L-serine. L-Serine + Acetyl-CoA <=> O-Acetyl-L-serine + CoA (R00586, EC 2.3.1.30). Catalysed by serine O-acetyltransferase: cysE (WCX49_05130).
(2) O-Acetyl-L-serine + Hydrogen sulfide => L-Cysteine. O-Acetyl-L-serine + Hydrogen sulfide <=> L-Cysteine + Acetate (R00897, EC 2.5.1.47). Catalysed by cysteine synthase: cysK (WCX49_02445), cysK (WCX49_13060).

Further reactions
  Sulfate <=> Adenylyl sulfate. ATP + Sulfate <=> Diphosphate + Adenylyl sulfate (R00529, EC 2.7.7.4). Catalysed by sulfate adenylyltransferase subunit 1: cysN (WCX49_13040); sulfate adenylyltransferase subunit 2: cysD (WCX49_13045).
  Thiosulfate => Sulfate. Thiosulfate + 5 H2O + 8 Ferricytochrome c <=> 2 Sulfate + 8 Ferrocytochrome c + 10 H+ (R10151). Catalysed by L-cysteine S-thiosulfotransferase: soxA (WCX49_03860); L-cysteine S-thiosulfotransferase: soxX (WCX49_03875); sulfane dehydrogenase subunit SoxC: soxC (WCX49_12825); sulfur-oxidizing protein SoxZ: soxZ (WCX49_03865), soxZ (WCX49_08110), soxZ (WCX49_12840).
  3'-Phosphoadenylyl sulfate => Adenylyl sulfate. 3'-Phosphoadenylyl sulfate + H2O <=> Adenylyl sulfate + Orthophosphate (R00508, EC 3.1.3.7). Catalysed by 3'(2'), 5'-bisphosphate nucleotidase: cysQ (WCX49_11670).
  Methanethiol => Dimethyl sulfide. S-Adenosyl-L-methionine + Methanethiol <=> S-Adenosyl-L-homocysteine + Dimethyl sulfide (R11546, EC 2.1.1.334). Catalysed by methanethiol S-methyltransferase: WCX49_07365.
  Tetrathionate => Thiosulfate. Tetrathionate + 2 e- <=> 2 Thiosulfate (R10150). Catalysed by tetrathionate reductase subunit B: WCX49_05220.

Name of this pathway: Sulfur metabolism - Thiomicrolovo subterrani
KEGG pathway tsub00920
Class: Metabolism > Energy metabolism

Modules complete in this genome
  Cysteine biosynthesis, serine => cysteine (M00021)
  Sulfur oxidation, SOX system, thiosulfate => sulfate (M00595)
